Streptomycin biosynthesis - Glaciecola sp. 4H-3-7+YE-5
KEGG pathway gag00521
Organism: Glaciecola sp. 4H-3-7+YE-5 (Prokaryotes > Bacteria > other Gammaproteobacteria > Glaciecola)
Projected from a reference pathway through KEGG orthologs, so not all of it need apply to this organism.
Class: Metabolism > Biosynthesis of other secondary metabolites

Streptomycin is an aminocyclitol-aminoglycoside antibiotic produced by Streptomyces griseus. Streptomycin consists of aminocyclitol (streptidine), 6-deoxyhexose (streptose), and N-methyl-L-glucosamine moieties, which are formed by independent biosynthetic pathways. All of the moieties are derived from D-glucose. The streptidine moiety is synthesized via myo-inositol, which is then oxidized at C-1 and transaminated to give scyllo-inosamine. After phosphorylation, the compound is transamidinated by arginine. The same procedure is repeated at the C-3 position. The streptose moiety is made from D-glucose via a dTDP-glucose pathway. The exact biosynthetic route for the N-methyl-L-glucosamine moiety is unknown, though the biosynthetic gene cluster have been proposed.

dTDP-L-Rha biosynthesis, Glc-1P => dTDP-L-Rha (module M00793, complete in this genome):
1. D-Glucose 1-phosphate => dTDP-glucose. dTTP + D-Glucose 1-phosphate <=> Diphosphate + dTDP-glucose (R02328, EC 2.7.7.24). Catalysed by glucose-1-phosphate thymidylyltransferase: Glaag_2136.
2. dTDP-glucose => dTDP-4-oxo-6-deoxy-D-glucose. dTDP-glucose <=> dTDP-4-oxo-6-deoxy-D-glucose + H2O (R06513, EC 4.2.1.46). Catalysed by dTDP-glucose 4,6-dehydratase: Glaag_2135.
3. dTDP-4-oxo-6-deoxy-D-glucose <=> dTDP-4-dehydro-beta-L-rhamnose (R06514, EC 5.1.3.13). Catalysed by dTDP-4-dehydrorhamnose 3,5-epimerase: Glaag_2137.
4. dTDP-4-dehydro-beta-L-rhamnose => dTDP-L-rhamnose. dTDP-L-rhamnose + NADP+ <=> dTDP-4-dehydro-beta-L-rhamnose + NADPH + H+ (R02777, EC 1.1.1.133). Catalysed by dTDP-4-dehydrorhamnose reductase: Glaag_2138.

Further reactions:
* D-Glucose 1-phosphate <=> D-Glucose 6-phosphate (R08639, EC 5.4.2.2). Catalysed by phosphoglucomutase: Glaag_2064.
* 1D-myo-Inositol 3-phosphate => myo-Inositol. 1D-myo-Inositol 3-phosphate + H2O <=> myo-Inositol + Orthophosphate (R01187, EC 3.1.3.25). Catalysed by myo-inositol-1(or 4)-monophosphatase: Glaag_3172.
* D-Glucose => D-Glucose 6-phosphate. ATP + D-Glucose <=> ADP + D-Glucose 6-phosphate (R00299, EC 2.7.1.2). Catalysed by glucokinase: Glaag_3435.

Compounds on the reference map, across all species:
D-Glucose; D-Glucose 6-phosphate; D-Glucose 1-phosphate; myo-Inositol; Streptomycin; dTDP-4-dehydro-beta-L-rhamnose; 2,4,6/3,5-Pentahydroxycyclohexanone; dTDP-glucose; Streptidine 6-phosphate; Streptomycin 6-phosphate; 1-Amino-1-deoxy-scyllo-inositol; Dihydrostreptomycin 6-phosphate; 1-Amino-1-deoxy-scyllo-inositol 4-phosphate; 1-Guanidino-1-deoxy-scyllo-inositol 4-phosphate; 1D-1-Guanidino-3-amino-1,3-dideoxy-scyllo-inositol; dTDP-L-rhamnose; dTDP-L-dihydrostreptose; 1D-myo-Inositol 3-phosphate; 1-Guanidino-1-deoxy-scyllo-inositol; 1D-1-Guanidino-1-deoxy-3-dehydro-scyllo-inositol; O-(1->4)-alpha-L-Dihydrostreptosyl-streptidine 6-phosphate; NDP-N-methyl-L-glucosamine; N1-Amidinostreptamine 6-phosphate; dTDP-4-oxo-6-deoxy-D-glucose

Modules complete in this genome:
* dTDP-L-Rha biosynthesis, Glc-1P => dTDP-L-Rha (M00793)

Related pathways:
* Polyketide sugar unit biosynthesis
